superpathway of pyrimidine deoxyribonucleotides de novo biosynthesis

Organism: Amaranthus hypochondriacus
Source: AhypochondriacusCyc enzyme list, placed on PMN pathways by enzyme name (computationally predicted pathway/genome database)

Identifier: PWY-7211
Pathway class: Pyrimidine Deoxyribonucleotide De Novo Biosynthesis
Sub-pathways: UTP and CTP de novo biosynthesis; UMP biosynthesis I; superpathway of pyrimidine ribonucleotides de novo biosynthesis; pyrimidine deoxyribonucleotides de novo biosynthesis I
Linked pathways: L-glutamine -> L-glutamine biosynthesis I; L-aspartate -> L-aspartate biosynthesis

Summary (from the reference record of this pathway):
General Background Pyrimidine and purine nucleoside triphosphates are the activated precursors of DNA and RNA. The pyrimidine deoxyribonucleoside triphosphate dCTP and dTTP are incorporated into DNA while the ribonucleoside triphosphates CTP and UTP are incorporated into RNA. In addition, their diphosphates form activated derivatives of other molecules, such as UDP-α-D-glucose, CMP-3-deoxy-β-D-manno-octulosonate and dTDP-α-D-fucopyranose, for use in biosynthesis of polysaccharides, glycoproteins and phospholipids [PMID 9576794, 12369616, 16024685, 16669783]. In addition to de novo biosynthesis, salvage pathways reutilize exogenous free bases and nucleosides and some of the resulting pyrimidine nucleotides can enter the de novo biosynthesis pathways (see pyrimidine ribonucleosides salvage I, pyrimidine nucleobases salvage I and pyrimidine deoxyribonucleosides salvage). The de novo biosynthetic pathways consume relatively large amounts of high energy phosphate and reducing power, and thus organisms prefer to use salvage pathways when possible. However, the de novo biosynthetic pathways are necessary when exogenous precursors are limiting. In order to conserve resources, the de novo pathways are regulated both by allosteric enzymes and at the gene expression level. These essential, evolutionarily conserved biosynthetic and salvage pathways are found in both prokaryotes and eukaryotes. The pyrimidine nucleotide de novo biosynthetic pathway derives in part from the central metabolic precursors oxaloacetate and D-ribose 5-phosphate. L-aspartate, a precursor of pyrimidine ribonucleotides, is derived from oxaloacetate, which is generated in the TCA cycle. About This Pathway This superpathway illustrates the universal do novo biosynthetic route for producing pyrimidine ribonucleotides (CDP and UDP), and the most common route in which these ribonucleotides are converted to the deoxyribonucleotides, including the DNA-specific thymine deoxyribonucleoside triphosphate dTTP. This pathway is universal, and is found in archaea, bacteria, fungi, plants and animals. Deoxyribonucleotides are synthesized by reduction of ribonucleotides at the C2' position, which in this pathway is catalyzed by the rate-limiting enzyme EC 1.17.4.1, ribonucleoside-diphosphate reductase. Since this enzyme, which plays a central role in DNA replication and repair, can only perform the reduction of nucleoside-diphosphates, the conversion of the product of de novo biosynthesis, UMP, to a deoxyuridine form requires phosphorylation to UDP followed by reduction to dUDP. Likewise, reduction of the first cytidine-nucleotide that is formed de novo, CTP, to a deoxycytidine form requires dephosphorylation to CDP followed by reduction to dCDP. Formation of the DNA-specific end product dTTP requires reductive methylation of dUMP to dTMP by 5,10-methylenetetrahydropteroyl mono-L-glutamate catalyzed by thymidylate synthase (EC 2.1.1.45). The enzyme only accepts the mono-phosphorylated form dUMP. Thus, the first deoxyuridine nucleotide that is formed, dUDP, needs to be converted to the monophosphate form. This is done in two steps - phosphorylation to dUTP, followed by the removal of a diphosphate group, resulting in dUMP. Once dTMP is formed, two phosphorylations follow to form dTTP. The first step is catalyzed by the highly specific thymidylate kinase, while the second step is catalyzed by the broad substrate range enzyme nucleoside diphosphate kinase. In organisms that contain the enzyme dCTP deaminase (EC 3.5.4.13"), a second route forms dUMP from dCDP. dCDP is phosphorylated to dCTP, followed by deamination to dUTP and hydrolysis to dUMP (see pyrimidine deoxyribonucleotides de novo biosynthesis II).

Steps:
[UMP biosynthesis I]
1. 2 ATP + L-glutamine + hydrogen carbonate + H2O => L-glutamate + carbamoyl phosphate + 2 ADP + phosphate + 2 H+ (EC 6.3.5.5; CARBPSYN-RXN)
   enzyme: carbamoyl phosphate synthetase, encoded by AH022071, AH009206
2. L-aspartate + carbamoyl phosphate => H+ + N-carbamoyl-L-aspartate + phosphate (EC 2.1.3.2; ASPCARBTRANS-RXN)
   enzyme: aspartate carbamoyltransferase, encoded by AH009893
3. H+ + N-carbamoyl-L-aspartate => (S)-dihydroorotate + H2O (EC 3.5.2.3; DIHYDROOROT-RXN)
   enzyme: dihydroorotase, encoded by AH017263, AH002712
4. an electron-transfer quinone + (S)-dihydroorotate [in] => an electron-transfer quinol + orotate [in] (EC 1.3.5.2; DIHYDROOROTATE-DEHYDROGENASE-RXN; location: inner membrane (sensu Gram-negative Bacteria))
   enzyme: dihydroorotate dehydrogenase, encoded by AH012797
5. 5-phospho-α-D-ribose 1-diphosphate + orotate => orotidine 5'-phosphate + diphosphate (EC 2.4.2.10; OROPRIBTRANS-RXN)
   enzyme: orotate phosphoribosyltransferase, encoded by AH019169, AH015693
6. orotidine 5'-phosphate + H+ => UMP + CO2 (EC 4.1.1.23; OROTPDECARB-RXN)
   enzyme: orotidine-5'-phosphate decarboxylase, encoded by AH019169, AH015693
[UTP and CTP de novo biosynthesis]
7. ATP + UMP => ADP + UDP (EC 2.7.4.22, 2.7.4.14; RXN-12002)
   enzyme: UMP kinase, encoded by AH012676, AH016222, AH012251, AH012256, AH012253, AH010597, AH008908, AH008909
8. ATP + UDP => ADP + UTP (EC 2.7.4.6; UDPKIN-RXN)
   no enzyme is linked to this step in the database
9. ATP + UTP + L-glutamine + H2O => 2 H+ + ADP + phosphate + CTP + L-glutamate (EC 6.3.4.2; CTPSYN-RXN)
   enzyme: CTP synthetase, encoded by AH017859, AH017711, AH002549
[pyrimidine deoxyribonucleotides de novo biosynthesis I]
10. UDP + a reduced thioredoxin => dUDP + an oxidized thioredoxin + H2O (EC 1.17.4.1; UDPREDUCT-RXN)
   enzyme: ribonucleoside-diphosphate reductase, encoded by AH005679, AH006290, AH011827, AH003532
11. ATP + dUDP => ADP + dUTP (EC 2.7.4.6; DUDPKIN-RXN)
   no enzyme is linked to this step in the database
12. dUTP + H2O => H+ + dUMP + diphosphate (EC 3.6.1.23, 3.6.1.9; DUTP-PYROP-RXN)
   enzyme: dUTP diphosphatase, encoded by AH018512
13. a 5,10-methylenetetrahydrofolate + dUMP => dTMP + a 7,8-dihydrofolate (EC 2.1.1.45; THYMIDYLATESYN-RXN)
   enzyme: thymidylate synthase, encoded by AH001788, AH009260
14. ATP + dTMP => ADP + dTDP (EC 2.7.4.12, 2.7.4.13, 2.7.4.9; DTMPKI-RXN)
   enzyme: dTMP kinase, encoded by AH011799, AH011802
15. ATP + dTDP => ADP + dTTP (EC 2.7.4.6; DTDPKIN-RXN)
   no enzyme is linked to this step in the database
16. H2O + CTP => H+ + phosphate + CDP (EC 3.6.1.15; RXN-12195)
   no enzyme is linked to this step in the database
17. CDP + a reduced thioredoxin => dCDP + an oxidized thioredoxin + H2O (EC 1.17.4.1; CDPREDUCT-RXN)
   enzyme: ribonucleoside-diphosphate reductase, encoded by AH005679, AH006290, AH011827, AH003532
18. ATP + dCDP => ADP + dCTP (EC 2.7.4.6; DCDPKIN-RXN)
   no enzyme is linked to this step in the database

Genes (28): AH022071, AH009206, AH009893, AH017263, AH002712, AH012797, AH019169, AH015693, AH012676, AH016222, AH012251, AH012256, AH012253, AH010597, AH008908, AH008909, AH017859, AH017711, AH002549, AH005679, AH006290, AH011827, AH003532, AH018512, AH001788, AH009260, AH011799, AH011802
